Organism: Ricinus communis. PlantSEED functional roles with their genes and reactions; genes were assigned by protein similarity to curated Arabidopsis enzymes.

Carbonic anhydrase (EC 4.2.1.1)
  genes: 29933.m001383
  H+ + H2CO3 <=> H2O + CO2
Apyrase, ATP-diphosphatase (EC 3.6.1.5)
  genes: 29950.m001176
  H2O + CDP => Phosphate + CMP + H+
  H2O + TTP => Phosphate + H+ + dTDP
  H2O + CTP => Phosphate + H+ + CDP
  H2O + UTP => Phosphate + UDP + H+
  H2O + UDP => Phosphate + H+ + UMP
  H2O + dTDP => Phosphate + H+ + dTMP
Uridine monophosphate/cytidine monophosphate kinase (EC 2.7.4.14)
  genes: 29709.m001213, 30074.m001348
  ATP + UMP <=> ADP + UDP
  ATP + CMP <=> ADP + CDP
Nucleoside diphosphate kinase (EC 2.7.4.6)
  genes: 29709.m001170, 30147.m013795, 30190.m010843, 30190.m010842
  ATP + dCDP <=> ADP + dCTP
  ATP + dTDP <=> ADP + TTP
  ATP + GDP <=> ADP + GTP
  ATP + dUDP <=> ADP + dUTP
  ATP + CDP <=> ADP + CTP
  ATP + UDP <=> ADP + UTP
  ATP + dADP <=> ADP + dATP
  ATP + dGDP <=> ADP + dGTP
5'-nucleotidase (EC 3.1.3.5)
  genes: 29852.m002034, 29844.m003300, 29706.m001343, 29912.m005340
  H2O + Nicotinamide ribonucleotide <=> Phosphate + N-Ribosylnicotinamide
  H2O + CMP => Phosphate + Cytidine
  H2O + UMP => Phosphate + Uridine
Carbamoyl-phosphate synthase large chain (EC 6.3.5.5)
  genes: 30111.m000702
  H2O + 2 ATP + L-Glutamine + H2CO3 <=> 2 ADP + Phosphate + L-Glutamate + 2 H+ + Carbamoylphosphate
Carbamoyl-phosphate synthase small chain (EC 6.3.5.5)
  genes: 29728.m000797
  H2O + 2 ATP + L-Glutamine + H2CO3 <=> 2 ADP + Phosphate + L-Glutamate + 2 H+ + Carbamoylphosphate
Aspartate carbamoyltransferase (EC 2.1.3.2)
  genes: 29762.m000495
  L-Aspartate + Carbamoylphosphate <=> Phosphate + H+ + N-Carbamoyl-L-aspartate
Dihydroorotase (EC 3.5.2.3)
  genes: 29983.m003174, 28000.m000054
  H2O + S-Dihydroorotate <=> H+ + N-Carbamoyl-L-aspartate
Orotidine 5'-phosphate decarboxylase (EC 4.1.1.23)
  genes: 30131.m007210, 30174.m008687
  H+ + Orotidylic acid => CO2 + UMP
Uridine nucleosidase (EC 3.2.2.3)
  genes: 29625.m000677
  H2O + Uridine => Uracil + beta-D-Ribofuranose
Uracil phosphoribosyltransferase (EC 2.4.2.9)
  genes: 29973.m000401
  PPi + UMP <=> Uracil + PRPP
Orotate phosphoribosyltransferase (EC 2.4.2.10)
  genes: 30131.m007210, 30174.m008687
  PPi + Orotidylic acid <=> PRPP + Orotate
Ribonucleotide reductase of class Ia (aerobic), alpha subunit (EC 1.17.4.1)
  genes: 29863.m001065, 28225.m000019
  H2O + dUTP + Ox-Thioredoxin <=> UTP + Red-Thioredoxin
  H2O + dCTP + Ox-Thioredoxin <=> CTP + Red-Thioredoxin
  H2O + dADP + Ox-Thioredoxin <=> ADP + Red-Thioredoxin
  H2O + dGDP + Ox-Thioredoxin <=> GDP + Red-Thioredoxin
  H2O + dCDP + Ox-Thioredoxin <=> CDP + Red-Thioredoxin
  H2O + dGTP + Ox-Thioredoxin <=> GTP + Red-Thioredoxin
  H2O + dUDP + Ox-Thioredoxin <=> UDP + Red-Thioredoxin
  H2O + dATP + Ox-Thioredoxin <=> ATP + Red-Thioredoxin
Ribonucleotide reductase of class Ia (aerobic), beta subunit (EC 1.17.4.1)
  genes: 29726.m003910, 30190.m010924
  H2O + dUTP + Ox-Thioredoxin <=> UTP + Red-Thioredoxin
  H2O + dCTP + Ox-Thioredoxin <=> CTP + Red-Thioredoxin
  H2O + dADP + Ox-Thioredoxin <=> ADP + Red-Thioredoxin
  H2O + dGDP + Ox-Thioredoxin <=> GDP + Red-Thioredoxin
  H2O + dCDP + Ox-Thioredoxin <=> CDP + Red-Thioredoxin
  H2O + dGTP + Ox-Thioredoxin <=> GTP + Red-Thioredoxin
  H2O + dUDP + Ox-Thioredoxin <=> UDP + Red-Thioredoxin
  H2O + dATP + Ox-Thioredoxin <=> ATP + Red-Thioredoxin
Deoxycytidine monophosphate deaminase (EC 3.5.4.12)
  genes: 35646.m000015, 30147.m014504
  H2O + H+ + dCMP => NH3 + dUMP
Thymidylate synthase (EC 2.1.1.45)
  genes: 30170.m014082, 30131.m007071
  5-10-Methylenetetrahydrofolate + dUMP => dTMP + Dihydrofolate
Thymidylate kinase (EC 2.7.4.9)
  genes: 30190.m010978
  ATP + dTMP <=> ADP + dTDP
CTP synthase (EC 6.3.4.2)
  genes: 30162.m001257, 30160.m000435, 30076.m004688
  H2O + ATP + L-Glutamine + UTP <=> ADP + Phosphate + L-Glutamate + CTP + 2 H+
Deoxyuridine 5'-triphosphate nucleotidohydrolase (EC 3.6.1.23)
  genes: 30170.m014024
  H2O + dUTP => PPi + H+ + dUMP
Dihydroorotate dehydrogenase [quinone] (EC 1.3.5.2)
  genes: 28111.m000106, 27906.m000057
  S-Dihydroorotate + Ubiquinone-8 => Orotate + Ubiquinol-8

PlantSEED subsystem: Pyrimidine de novo biosynthesis.
Class: Energy; Nucleic acids
MetaCyc pathways covered: UMP biosynthesis I